Organism: Halocella SP3-1, genome GCF_003953885.1 (Clostridia); 7 of 9 orthologous groups of one pathway present.

- SecA, Preprotein translocase subunit SecA (COG0653): D7D81_RS05440 (WP_125988042.1, 850 aa)
- SecE, Preprotein translocase subunit SecE (COG0690): D7D81_RS19185 (WP_125991742.1, 66 aa)
- SecG, Protein translocase subunit SecG (COG1314): D7D81_RS05850 (WP_125988193.1, 72 aa)
- SecY, Preprotein translocase subunit SecY (COG0201): D7D81_RS19015 (WP_125991683.1, 420 aa)
- Srp, Signal recognition particle GTPase Srp/Ffh (COG0541): D7D81_RS13865 (WP_125990663.1, 444 aa)
- FtsY, Signal recognition particle GTPase FtsY (COG0552): D7D81_RS13895 (WP_125990668.1, 328 aa)
- YidC, Membrane protein insertase Oxa1/YidC/SpoIIIJ (COG0706): D7D81_RS02705 (WP_125987089.1, 208 aa)
Not found in this genome: SecB (COG1952), Oxa1 (COG1422)

Pathway or system: Sec pathway.
